Organism: Oryzomicrobium terrae. Proteins placed by automatic annotation (unreviewed entries).

Sub-pathway: 7,8-dihydroneopterin triphosphate from GTP
Step 1 of 1: GTP cyclohydrolase I (EC 3.5.4.16). Genes: folE (OTERR_06540, A0A5C1E5G3), folE (OTERR_07920, A0A5C1E7S1)
  GTP + H2O = 7,8-dihydroneopterin 3'-triphosphate + formate + H(+) [RHEA:17473]

Pathway: 7,8-dihydroneopterin triphosphate biosynthesis (cofactor biosynthesis) in Oryzomicrobium terrae.
